Organism: Morganella psychrotolerans. Proteins placed by automatic annotation (unreviewed entries).

Sub-pathway: 2-hydroxy-3-oxobutyl phosphate from D-ribulose 5-phosphate
Step 1 of 1: 3,4-dihydroxy-2-butanone-4-phosphate synthase (EC 4.1.99.12). Genes: ribB (AYY18_13300, A0A1B8HTL7)
  D-ribulose 5-phosphate = (2S)-2-hydroxy-3-oxobutyl phosphate + formate + H(+) [RHEA:18457]

Sub-pathway: 5-amino-6-(D-ribitylamino)uracil from GTP
Step 1 of 4: GTP cyclohydrolase II (EC 3.5.4.25). Genes: ribA (AYY18_11795, A0A1B8H7G7)
  GTP + 4 H2O = 2,5-diamino-6-hydroxy-4-(5-phosphoribosylamino)-pyrimidine + formate + 2 phosphate + 3 H(+) [RHEA:23704]
Step 2 of 4: diaminohydroxyphosphoribosylaminopyrimidine deaminase (EC 3.5.4.26); 5-amino-6-(5-phosphoribosylamino)uracil reductase (EC 1.1.1.193). Genes: AYY18_14105 (A0A1B8HSY2)
  2,5-diamino-6-hydroxy-4-(5-phosphoribosylamino)-pyrimidine + H2O + H(+) = 5-amino-6-(5-phospho-D-ribosylamino)uracil + NH4(+) [RHEA:21868]
  5-amino-6-(5-phospho-D-ribitylamino)uracil + NADP(+) = 5-amino-6-(5-phospho-D-ribosylamino)uracil + NADPH + H(+) [RHEA:17845]

Sub-pathway: riboflavin from 2-hydroxy-3-oxobutyl phosphate and 5-amino-6-(D-ribitylamino)uracil
Step 1 of 2: 6,7-dimethyl-8-ribityllumazine synthase (EC 2.5.1.78). Genes: ribH (AYY18_14100, A0A1B8HT78)
  (2S)-2-hydroxy-3-oxobutyl phosphate + 5-amino-6-(D-ribitylamino)uracil = 6,7-dimethyl-8-(1-D-ribityl)lumazine + phosphate + 2 H2O + H(+) [RHEA:26152]
Step 2 of 2: riboflavin synthase (EC 2.5.1.9). Genes: AYY18_09835 (A0A1B8HED3), AYY18_00565 (A0A1B8HU87)
  2 6,7-dimethyl-8-(1-D-ribityl)lumazine + H(+) = 5-amino-6-(D-ribitylamino)uracil + riboflavin [RHEA:20772]

Pathway: riboflavin biosynthesis (cofactor biosynthesis) in Morganella psychrotolerans.
